# DNA damage response > nucleotide excision repair (NER) > multi-functional TFIIh complex > core module > subunit SSL1

Organism: Avicennia marina
Source: MapMan bin assignment (PLAZA 5.0)

Genes assigned to this bin (1):
- MSTRG.21138

Identifier: 14.6.3.2.2
Parent bin: DNA damage response > nucleotide excision repair (NER) > multi-functional TFIIh complex > core module
